Organism: Davidia involucrata
Source: MapMan bin assignment (PLAZA 5.0)

SRP (signal recognition particle) complex (13):
Dinv02939, Dinv09552, Dinv10386, Dinv11003, Dinv13728, Dinv18168, Dinv22468, Dinv23217, Dinv29526, Dinv30617, Dinv33196, Dinv34577, Dinv38131

SRP (signal recognition particle) receptor complex (5):
Dinv17534, Dinv29446, Dinv41370, Dinv42848, Dinv43252

Sec61 subcomplex (8):
Dinv32767 Dinv11179 Dinv36727 Dinv25655 Dinv33334 Dinv43659 Dinv12746 Dinv18378

Accessory component Sec62 (2):
Dinv22174, Dinv36255

Accessory component Sec63 (6):
Dinv09615 Dinv31654 Dinv35266 Dinv31653 Dinv09614 Dinv21238

Accessory component TPR7 (2):
Dinv18868, Dinv32152

MapMan bin: Protein translocation > endoplasmic reticulum > co-translational insertion system
Identifier: 23.3.1
Parent bin: Protein translocation > endoplasmic reticulum
Child terms with annotated genes: Protein translocation > endoplasmic reticulum > co-translational insertion system > SRP (signal recognition particle) complex (13); Protein translocation > endoplasmic reticulum > co-translational insertion system > SRP (signal recognition particle) receptor complex (5); Protein translocation > endoplasmic reticulum > co-translational insertion system > Sec61 subcomplex (8); Protein translocation > endoplasmic reticulum > co-translational insertion system > accessory component Sec62 (2); Protein translocation > endoplasmic reticulum > co-translational insertion system > accessory component Sec63 (6); Protein translocation > endoplasmic reticulum > co-translational insertion system > accessory component TPR7 (2)
